Protein lipoylation via endogenous pathway in Scleropages formosus

Class: Protein modification. Proteins placed by automatic annotation (unreviewed entries).

Sub-pathway: protein N(6)-(lipoyl)lysine from octanoyl-[acyl-carrier-protein]
Step 1 of 2: lipoyl(octanoyl) transferase (EC 2.3.1.181). Genes: lipt2 (A0A8C9T3E4)
  octanoyl-[ACP] + L-lysyl-[protein] = N(6)-octanoyl-L-lysyl-[protein] + holo-[ACP] + H(+) [RHEA:17665]
Step 2 of 2: lipoyl synthase (EC 2.8.1.8). Genes: LIAS (A0A8C9RML4)
  [[Fe-S] cluster scaffold protein carrying a second [4Fe-4S](2+) cluster] + N(6)-octanoyl-L-lysyl-[protein] + 2 oxidized [2Fe-2S]-[ferredoxin] + 2 S-adenosyl-L-methionine + 4 H(+) = [[Fe-S] cluster scaffold protein] + N(6)-[(R)-dihydrolipoyl]-L-lysyl-[protein] + 4 Fe(3+) + 2 hydrogen sulfide + 2 5'-deoxyadenosine + 2 L-methionine + 2 reduced [2Fe-2S]-[ferredoxin] [RHEA:16585]
